Organism: Gossypium arboreum
Source: PlantGSEA

Genes (25):
Cotton_A_24643 Cotton_A_02561 Cotton_A_08552 Cotton_A_26057 Cotton_A_08598 Cotton_A_27325 Cotton_A_28888 Cotton_A_37734 Cotton_A_07853 Cotton_A_19339 Cotton_A_28889 Cotton_A_00032 Cotton_A_04188 Cotton_A_26517 Cotton_A_11188 Cotton_A_37611 Cotton_A_34310 Cotton_A_08553 Cotton_A_11503 Cotton_A_16197 Cotton_A_23683 Cotton_A_09092 Cotton_A_24084 Cotton_A_11447 Cotton_A_08554

Gene set: TRANSCRIPTIONAL_MISREGULATION_IN_CANCER
ko05202 Transcriptional misregulation in cancer
